UMP biosynthesis via salvage pathway in Aerophototrophica crusticola

Class: Pyrimidine metabolism. Proteins placed by automatic annotation (unreviewed entries).

Sub-pathway: UMP from uracil
Step 1 of 1: uracil phosphoribosyltransferase (EC 2.4.2.9). Genes: upp (HHL28_16785, A0A858RAJ1)
  UMP + diphosphate = 5-phospho-alpha-D-ribose 1-diphosphate + uracil [RHEA:13017]
